UDP-alpha-D-glucuronate biosynthesis in Acidocella aromatica

Class: Nucleotide-sugar biosynthesis. Proteins placed by automatic annotation (unreviewed entries).

Sub-pathway: UDP-alpha-D-glucuronate from UDP-alpha-D-glucose
Step 1 of 1: UDP-glucose 6-dehydrogenase (EC 1.1.1.22). Genes: HNP71_001842 (A0A840VCG0)
  UDP-alpha-D-glucose + 2 NAD(+) + H2O = UDP-alpha-D-glucuronate + 2 NADH + 3 H(+) [RHEA:23596]
